RNA biosynthesis > RNA polymerase II-dependent transcription > transcription initiation > SNAP snRNA transcription factor complex
Eragrostis curvula, MapMan bin assignment (PLAZA 5.0)

Identifier: 15.3.3.7
Parent bin: RNA biosynthesis > RNA polymerase II-dependent transcription > transcription initiation
Child terms with annotated genes: RNA biosynthesis > RNA polymerase II-dependent transcription > transcription initiation > SNAP snRNA transcription factor complex > component SNAPC1 (2); RNA biosynthesis > RNA polymerase II-dependent transcription > transcription initiation > SNAP snRNA transcription factor complex > component SNAPC3/SRD2 (2); RNA biosynthesis > RNA polymerase II-dependent transcription > transcription initiation > SNAP snRNA transcription factor complex > component SNAPC4 (2)

RNA biosynthesis > RNA polymerase II-dependent transcription > transcription initiation > SNAP snRNA transcription factor complex > component SNAPC1 (2):
EJB05_00645, EJB05_25355

RNA biosynthesis > RNA polymerase II-dependent transcription > transcription initiation > SNAP snRNA transcription factor complex > component SNAPC3/SRD2 (2):
EJB05_17999, EJB05_18013

RNA biosynthesis > RNA polymerase II-dependent transcription > transcription initiation > SNAP snRNA transcription factor complex > component SNAPC4 (2):
EJB05_14553 EJB05_14589
